Protein lipoylation via exogenous pathway in Salarias fasciatus

Class: Protein modification. Proteins placed by automatic annotation (unreviewed entries).

Other members. Genes: lipt1 (A0A672HUL9)
